A KEGG organism pathway
Organism: Microbacterium sediminis (Prokaryotes > Bacteria > Actinomycetota > Microbacterium)
Derived from the reference map by orthology, which does not show that the pathway is active here.

Reaction sequence 1:
1) L-Glutamate => L-Glutamyl 5-phosphate. ATP + L-Glutamate <=> ADP + L-Glutamyl 5-phosphate (R00239, EC 2.7.2.11). Catalysed by glutamate 5-kinase: proB (E3O41_07390).
2) L-Glutamyl 5-phosphate => L-Glutamate 5-semialdehyde. L-Glutamate 5-semialdehyde + Orthophosphate + NADP+ <=> L-Glutamyl 5-phosphate + NADPH + H+ (R03313, EC 1.2.1.41). Catalysed by glutamate-5-semialdehyde dehydrogenase: E3O41_07385.
3) L-Glutamate 5-semialdehyde <=> (S)-1-Pyrroline-5-carboxylate. L-Glutamate 5-semialdehyde <=> (S)-1-Pyrroline-5-carboxylate + H2O (R03314). Non-enzymatic.
4) (S)-1-Pyrroline-5-carboxylate <=> L-Proline. L-Proline + NADP+ <=> (S)-1-Pyrroline-5-carboxylate + NADPH + H+ (R01251, EC 1.5.1.2). Catalysed by pyrroline-5-carboxylate reductase: E3O41_11270.

Reaction sequence 2:
1) L-Proline => (S)-1-Pyrroline-5-carboxylate. L-Proline + Quinone <=> (S)-1-Pyrroline-5-carboxylate + Hydroquinone (R01253, EC 1.5.5.2). Catalysed by RHH-type transcriptional regulator, proline utilization regulon repressor / proline dehydrogenase / delta 1-pyrroline-5-carboxylate dehydrogenase: E3O41_04450, E3O41_12420.
2) (S)-1-Pyrroline-5-carboxylate <=> L-Glutamate 5-semialdehyde. L-Glutamate 5-semialdehyde <=> (S)-1-Pyrroline-5-carboxylate + H2O (R03314). Non-enzymatic.
3) L-Glutamate 5-semialdehyde => L-Glutamate. L-Glutamate 5-semialdehyde + NADP+ + H2O <=> L-Glutamate + NADPH + H+ (R13148, EC 1.2.1.88). Catalysed by RHH-type transcriptional regulator, proline utilization regulon repressor / proline dehydrogenase / delta 1-pyrroline-5-carboxylate dehydrogenase: E3O41_04450, E3O41_12420.

Reaction sequence 3:
1) L-Ornithine <=> L-Glutamate 5-semialdehyde. L-Ornithine + 2-Oxoglutarate <=> L-Glutamate 5-semialdehyde + L-Glutamate (R00667, EC 2.6.1.13). Catalysed by ornithine--oxo-acid transaminase: rocD (E3O41_12310).
2) L-Glutamate 5-semialdehyde <=> (S)-1-Pyrroline-5-carboxylate. L-Glutamate 5-semialdehyde <=> (S)-1-Pyrroline-5-carboxylate + H2O (R03314). Non-enzymatic.
3) (S)-1-Pyrroline-5-carboxylate <=> L-Proline. L-Proline + NAD+ <=> (S)-1-Pyrroline-5-carboxylate + NADH + H+ (R01248, EC 1.5.1.2). Catalysed by pyrroline-5-carboxylate reductase: E3O41_11270. Alternatively: Reaction R01251 (E3O41_11270), as in step 4 of reaction sequence 1.
4) L-Proline => (S)-1-Pyrroline-5-carboxylate. Reaction R01253 (E3O41_04450, E3O41_12420), as in step 1 of reaction sequence 2.

Reaction sequence 4 (genes listed for only part of it):
1) L-Arginine => L-Ornithine. L-Arginine + H2O <=> L-Ornithine + Urea (R00551, EC 3.5.3.1). Catalysed by arginase: E3O41_10505. Alternatively: L-Arginine + 2 H2O <=> L-Ornithine + CO2 + 2 Ammonia (R13308, EC 3.5.3.27). Catalysed by arginine dihydrolase: E3O41_12315.
2) L-Ornithine => Putrescine. Reaction R00670. No gene is listed for this step.

Further reactions:
- 4-Guanidinobutanamide => 4-Guanidinobutanoate. 4-Guanidinobutanamide + H2O <=> 4-Guanidinobutanoate + Ammonia (R03180, EC 3.5.1.4). Catalysed by amidase: E3O41_01320, E3O41_03970.
- Putrescine => N-Acetylputrescine. Acetyl-CoA + Putrescine <=> CoA + N-Acetylputrescine (R01154, EC 2.3.1.57). Catalysed by diamine N-acetyltransferase: E3O41_02800.
- Creatinine <=> Creatine. Creatinine + H2O <=> Creatine (R01884, EC 3.5.2.10). Catalysed by creatinine amidohydrolase: E3O41_00330.
- L-Glutamate 5-semialdehyde => L-Glutamate. L-Glutamate 5-semialdehyde + NAD+ + H2O <=> L-Glutamate + NADH + H+ (R00245, EC 1.2.1.88). Catalysed by RHH-type transcriptional regulator, proline utilization regulon repressor / proline dehydrogenase / delta 1-pyrroline-5-carboxylate dehydrogenase: E3O41_04450, E3O41_12420.
- (S)-1-Pyrroline-5-carboxylate => L-Glutamate. (S)-1-Pyrroline-5-carboxylate + NAD+ + 2 H2O <=> L-Glutamate + NADH + H+ (R00707, EC 1.2.1.88). Catalysed by RHH-type transcriptional regulator, proline utilization regulon repressor / proline dehydrogenase / delta 1-pyrroline-5-carboxylate dehydrogenase: E3O41_04450, E3O41_12420.
- L-1-Pyrroline-3-hydroxy-5-carboxylate => Hydroxyproline. Hydroxyproline + NAD+ <=> L-1-Pyrroline-3-hydroxy-5-carboxylate + NADH + H+ (R03291, EC 1.5.1.2). Catalysed by pyrroline-5-carboxylate reductase: E3O41_11270.
- L-1-Pyrroline-3-hydroxy-5-carboxylate => Hydroxyproline. Hydroxyproline + NADP+ <=> L-1-Pyrroline-3-hydroxy-5-carboxylate + NADPH + H+ (R03293, EC 1.5.1.2). Catalysed by pyrroline-5-carboxylate reductase: E3O41_11270.
- L-4-Hydroxyglutamate semialdehyde => L-erythro-4-Hydroxyglutamate. L-erythro-4-Hydroxyglutamate + NADH + H+ <=> L-4-Hydroxyglutamate semialdehyde + NAD+ + H2O (R05051, EC 1.2.1.88). Catalysed by RHH-type transcriptional regulator, proline utilization regulon repressor / proline dehydrogenase / delta 1-pyrroline-5-carboxylate dehydrogenase: E3O41_04450, E3O41_12420.
- L-erythro-4-Hydroxyglutamate => (4R)-4-Hydroxy-2-oxoglutarate. L-erythro-4-Hydroxyglutamate + 2-Oxoglutarate <=> (4R)-4-Hydroxy-2-oxoglutarate + L-Glutamate (R05052, EC 2.6.1.1). Catalysed by aspartate aminotransferase: E3O41_10690.
- L-1-Pyrroline-3-hydroxy-5-carboxylate => L-erythro-4-Hydroxyglutamate. L-1-Pyrroline-3-hydroxy-5-carboxylate + NAD+ + 2 H2O <=> L-erythro-4-Hydroxyglutamate + NADH + H+ (R04444, EC 1.2.1.88). Catalysed by RHH-type transcriptional regulator, proline utilization regulon repressor / proline dehydrogenase / delta 1-pyrroline-5-carboxylate dehydrogenase: E3O41_04450, E3O41_12420.
- L-1-Pyrroline-3-hydroxy-5-carboxylate => L-erythro-4-Hydroxyglutamate. L-1-Pyrroline-3-hydroxy-5-carboxylate + NADP+ + 2 H2O <=> L-erythro-4-Hydroxyglutamate + NADPH + H+ (R04445, EC 1.2.1.88). Catalysed by RHH-type transcriptional regulator, proline utilization regulon repressor / proline dehydrogenase / delta 1-pyrroline-5-carboxylate dehydrogenase: E3O41_04450, E3O41_12420.

This pathway is Arginine and proline metabolism - Microbacterium sediminis.
KEGG pathway msed00330
Class: Metabolism > Amino acid metabolism

Modules complete in this genome:
- Proline biosynthesis, glutamate => proline (M00015)
- Proline degradation, proline => glutamate (M00970)
